Tetrahydrofolate biosynthesis in Paenibacillus sambharensis

Class: Cofactor biosynthesis. Proteins placed by automatic annotation (unreviewed entries).

Sub-pathway: 2-amino-4-hydroxy-6-hydroxymethyl-7,8-dihydropteridine diphosphate from 7,8-dihydroneopterin triphosphate
Step 3 of 4: dihydroneopterin aldolase (EC 4.1.2.25). Genes: folB (DNH61_15745, A0A2W1L6E9)
  7,8-dihydroneopterin = 6-hydroxymethyl-7,8-dihydropterin + glycolaldehyde [RHEA:10540]
Step 4 of 4: 2-amino-4-hydroxy-6-hydroxymethyldihydropteridine diphosphokinase (EC 2.7.6.3). Genes: folK (DNH61_15740, A0A2W1LIV7)
  6-hydroxymethyl-7,8-dihydropterin + ATP = (7,8-dihydropterin-6-yl)methyl diphosphate + AMP + H(+) [RHEA:11412]

Sub-pathway: 7,8-dihydrofolate from 2-amino-4-hydroxy-6-hydroxymethyl-7,8-dihydropteridine diphosphate and 4-aminobenzoate
Step 1 of 2: dihydropteroate synthase (EC 2.5.1.15). Genes: folP (DNH61_15750, A0A2W1LTQ2)
  (7,8-dihydropterin-6-yl)methyl diphosphate + 4-aminobenzoate = 7,8-dihydropteroate + diphosphate [RHEA:19949]

Sub-pathway: 5,6,7,8-tetrahydrofolate from 7,8-dihydrofolate
Step 1 of 1: dihydrofolate reductase (EC 1.5.1.3). Genes: DNH61_24035 (A0A2W1LF66)
  (6S)-5,6,7,8-tetrahydrofolate + NADP(+) = 7,8-dihydrofolate + NADPH + H(+) [RHEA:15009]
